A KEGG organism pathway
Organism: Stenotrophomonas rhizophila (Prokaryotes > Bacteria > other Gammaproteobacteria > Stenotrophomonas)
Genes are placed on KEGG's reference pathway by orthology. The organism may not use every step.

Reaction sequence 1 (genes listed for only part of it):
Step 1: L-Tryptophan => L-Formylkynurenine. L-Tryptophan + Oxygen <=> L-Formylkynurenine (R00678, EC 1.13.11.11). Catalysed by tryptophan 2,3-dioxygenase: BAY15_3491.
Step 2: L-Formylkynurenine => L-Kynurenine. Reaction R01959. No gene is listed for this step.
Step 3: L-Kynurenine => 3-Hydroxy-L-kynurenine. L-Kynurenine + Oxygen + NADPH + H+ <=> 3-Hydroxy-L-kynurenine + NADP+ + H2O (R01960, EC 1.14.13.9). Catalysed by kynurenine 3-monooxygenase: BAY15_2346.
Step 4: 3-Hydroxy-L-kynurenine => 3-Hydroxyanthranilate. 3-Hydroxy-L-kynurenine + H2O <=> 3-Hydroxyanthranilate + L-Alanine (R02668, EC 3.7.1.3). Catalysed by kynureninase: BAY15_2345.
Step 5: 3-Hydroxyanthranilate => 2-Amino-3-carboxymuconate semialdehyde. 3-Hydroxyanthranilate + Oxygen <=> 2-Amino-3-carboxymuconate semialdehyde (R02665, EC 1.13.11.6). Catalysed by 3-hydroxyanthranilate 3,4-dioxygenase: BAY15_2344.
Step 6: 2-Amino-3-carboxymuconate semialdehyde => 2-Aminomuconate semialdehyde. Reaction R04323. No gene is listed for this step.
Step 7: 2-Aminomuconate semialdehyde => 2-Aminomuconate. Reaction R03889. No gene is listed for this step.

Further reactions:
- 3-Hydroxyanthranilate => Cinnavalininate. 2 3-Hydroxyanthranilate + 4 Oxygen <=> Cinnavalininate + 2 Superoxide + 2 Hydrogen peroxide + 2 H+ (R02670, EC 1.11.1.21, 1.11.1.6). Catalysed by catalase: BAY15_0457, BAY15_2764; catalase-peroxidase: BAY15_1302.
- (Indol-3-yl)acetamide => Indole-3-acetate. (Indol-3-yl)acetamide + H2O <=> Indole-3-acetate + Ammonia (R03096, EC 3.5.1.4). Catalysed by amidase: BAY15_0955.
- L-Formylkynurenine => Formylanthranilate. L-Formylkynurenine + H2O <=> Formylanthranilate + L-Alanine (R03936, EC 3.7.1.3). Catalysed by kynureninase: BAY15_2345.
- L-Kynurenine => Anthranilate. L-Kynurenine + H2O <=> Anthranilate + L-Alanine (R00987, EC 3.7.1.3). Catalysed by kynureninase: BAY15_2345.
- 2-Oxoadipate => Glutaryl-CoA. 2-Oxoadipate + CoA + NAD+ <=> Glutaryl-CoA + CO2 + NADH + H+ (R01933, EC 1.2.1.-). Catalysed by dihydrolipoyl dehydrogenase: BAY15_2380, BAY15_3267; 2-oxoglutarate dehydrogenase E2 component (dihydrolipoamide succinyltransferase): BAY15_2379.
- Glutaryl-CoA => Crotonoyl-CoA. Glutaryl-CoA + Electron-transferring flavoprotein <=> Crotonoyl-CoA + Reduced electron-transferring flavoprotein + CO2 (R02488, EC 1.3.8.6). Catalysed by glutaryl-CoA dehydrogenase: BAY15_0293.
- Crotonoyl-CoA => (S)-3-Hydroxybutanoyl-CoA. (S)-3-Hydroxybutanoyl-CoA <=> Crotonoyl-CoA + H2O (R03026, EC 4.2.1.17). Catalysed by 3-hydroxyacyl-CoA dehydrogenase / enoyl-CoA hydratase / 3-hydroxybutyryl-CoA epimerase: BAY15_2742.
- (S)-3-Hydroxybutanoyl-CoA => Acetoacetyl-CoA. (S)-3-Hydroxybutanoyl-CoA + NAD+ <=> Acetoacetyl-CoA + NADH + H+ (R01975, EC 1.1.1.35). Catalysed by 3-hydroxyacyl-CoA dehydrogenase / enoyl-CoA hydratase / 3-hydroxybutyryl-CoA epimerase: BAY15_2742.
- Acetoacetyl-CoA => Acetyl-CoA. 2 Acetyl-CoA <=> CoA + Acetoacetyl-CoA (R00238, EC 2.3.1.9). Catalysed by acetyl-CoA C-acetyltransferase: BAY15_0257, BAY15_2716.

Compounds on the reference map, across all species:
Acetyl-CoA; L-Tryptophan; Anthranilate; 2-Oxoadipate; L-Kynurenine; Indolepyruvate; Acetoacetyl-CoA; Tryptamine; Indole; Glutaryl-CoA; 3-Hydroxyanthranilate; Indole-3-acetaldehyde; 5-Hydroxy-L-tryptophan; Serotonin; Crotonoyl-CoA; Indole-3-acetate; Indole-3-ethanol; N-Acetylserotonin; 7,8-Dihydroxykynurenate; (S)-3-Hydroxybutanoyl-CoA; 7,8-Dihydro-7,8-dihydroxykynurenate; 4-(2-Aminophenyl)-2,4-dioxobutanoate; Melatonin; 4-Hydroxy-2-quinolinecarboxylic acid; 2-Aminophenol; 2-Aminophenoxazin-3-one; N-Acetylisatin; 2-Aminomuconate; N-Acetylindoxyl; Xanthurenic acid; (Indol-3-yl)acetamide; L-Formylkynurenine; 2,3-Dihydroxyindole; Indole-3-acetaldehyde oxime; 3-Indoleacetonitrile; 3-Hydroxy-L-kynurenine; (Indol-3-yl)glycolaldehyde; gamma-Oxalocrotonate; 2-Formylaminobenzaldehyde; Quinolinate; 2-Aminomuconate semialdehyde; 2-Amino-3-carboxymuconate semialdehyde; 5-Hydroxyindoleacetaldehyde; 5-Hydroxyindoleacetate; 3-Hydroxykynurenamine; 4,8-Dihydroxyquinoline; 5-Hydroxykynurenamine; 4,6-Dihydroxyquinoline; Cinnavalininate; 5-(3'-Carboxy-3'-oxopropenyl)-4,6-dihydroxypicolinate; Formyl-N-acetyl-5-methoxykynurenamine; 6-Hydroxymelatonin; 3-Methylindolepyruvate; 4-(2-Amino-3-hydroxyphenyl)-2,4-dioxobutanoate; 5-Hydroxyindolepyruvate; Formyl-5-hydroxykynurenamine; 5-Hydroxy-N-formylkynurenine; 5-Hydroxykynurenine; 4-(2-Amino-5-hydroxyphenyl)-2,4-dioxobutanoate; Formylanthranilate; 5-(2'-Formylethyl)-4,6-dihydroxypicolinate; 5-(2'-Carboxyethyl)-4,6-dihydroxypicolinate; 5-(3'-Carboxy-3'-oxopropyl)-4,6-dihydroxypicolinate; Indoxyl; 5-Methoxytryptamine; 5-Methoxyindoleacetate; 6-Hydroxykynurenate; 8-Methoxykynurenate; 3-Methoxyanthranilate; 5-Hydroxyindoleacetylglycine; 3-Methyldioxyindole; 2-Formaminobenzoylacetate; Glucobrassicin; N-Methylserotonin; N-Methyltryptamine; Skatole; Picolinic acid; Indolylmethylthiohydroximate; Indolylmethyl-desulfoglucosinolate; S-(Indolylmethylthiohydroximoyl)-L-cysteine; N-Hydroxyl-tryptamine; (R)-(Indol-3-yl)lactate; 2-Oxoindole-3-acetate; Didemethylasterriquinone D

This pathway is Tryptophan metabolism - Stenotrophomonas rhizophila.
KEGG pathway srh00380
Class: Metabolism > Amino acid metabolism

Related pathways:
- Glycolysis / Gluconeogenesis; Benzoate degradation; Phenylalanine, tyrosine and tryptophan biosynthesis; Aminobenzoate degradation; Nicotinate and nicotinamide metabolism
